Organism: Daucus carota
Source: MapMan bin assignment (PLAZA 5.0)

Genes assigned to this bin (1):
- DCAR_021961

MapMan bin: Protein modification > cysteine disulfide formation > mitochondrion > sulfhydryl oxidase (ERV1)
Identifier: 18.12.3.1
Parent bin: Protein modification > cysteine disulfide formation > mitochondrion
